Organism: Vibrio mytili. Proteins placed by automatic annotation (unreviewed entries).

Member: phosphogluconate dehydratase (EC 4.2.1.12). Genes: edd (SU60_14100, A0A0C3E7G0)
  6-phospho-D-gluconate = 2-dehydro-3-deoxy-6-phospho-D-gluconate + H2O [RHEA:17277]

Pathway: Entner-Doudoroff pathway (carbohydrate metabolism) in Vibrio mytili.
